L-threonine biosynthesis in Halovenus aranensis

Class: Amino-acid biosynthesis. Proteins placed by automatic annotation (unreviewed entries).

Sub-pathway: L-threonine from L-aspartate
Step 1 of 5: aspartate kinase (EC 2.7.2.4). Genes: SAMN05216226_111121 (A0A1G8XLK4)
  L-aspartate + ATP = 4-phospho-L-aspartate + ADP [RHEA:23776]
Step 4 of 5: homoserine kinase (EC 2.7.1.39). Genes: thrB (SAMN05216226_101101, A0A1G8RUA0)
  L-homoserine + ATP = O-phospho-L-homoserine + ADP + H(+) [RHEA:13985]

Not placed at a step:
Other members. Genes: SAMN05216226_11155 (A0A1G8XG92), SAMN05216226_111112 (A0A1G8XK40)
